Organism: Acidihalobacter yilgarnensis F5, genome GCF_001753245.1 (Gammaproteobacteria); 9 of 9 orthologous groups of one pathway present.

- LpxA, Acyl-[acyl carrier protein]--UDP-N-acetylglucosamine O-acyltransferase (COG1043; EC 2.3.1.129): BI364_RS10670 (WP_070080019.1, 257 aa)
- LpxC, UDP-3-O-acyl-N-acetylglucosamine deacetylase (COG0774; EC 3.5.1.108): BI364_RS14500 (WP_083251434.1, 304 aa)
- LpxD, UDP-3-O-[3-hydroxymyristoyl] glucosamine N-acyltransferase (COG1044; EC 2.3.1.191): BI364_RS10680 (WP_070078724.1, 343 aa)
- LpxB, Lipid A disaccharide synthetase (COG0763; EC 2.4.1.182): BI364_RS10665 (WP_070078722.1, 394 aa)
- LpxK, Tetraacyldisaccharide-1-P 4'-kinase (Lipid A 4'-kinase) (COG1663; EC 2.7.1.130): BI364_RS08665 (WP_156782678.1, 337 aa)
- KdsA, 3-deoxy-D-manno-octulosonic acid (KDO) 8-phosphate synthase (COG2877; EC 2.5.1.55): BI364_RS09755 (WP_070078567.1, 285 aa)
- KdsB, CMP-2-keto-3-deoxyoctulosonic acid synthetase (COG1212; EC 2.7.7.38): BI364_RS08675 (WP_070078400.1, 258 aa)
- KdtA, 3-deoxy-D-manno-octulosonic-acid transferase (COG1519; EC 2.4.99.12;EC 2.4.99.13): BI364_RS02710 (WP_197495807.1, 428 aa)
- LpxP, Palmitoleoyl-ACP: Kdo2-lipid-IV acyltransferase (COG1560; EC 2.3.1.242): BI364_RS00740 (WP_156782578.1, 292 aa), BI364_RS02695 (WP_197495804.1, 305 aa), BI364_RS08900 (WP_197495646.1, 304 aa)

Pathway or system: Lipid A biosynthesis.
